NAD(+) biosynthesis in Psilocybe cyanescens

Class: Cofactor biosynthesis. Proteins placed by automatic annotation (unreviewed entries).

Sub-pathway: nicotinate D-ribonucleotide from nicotinate
Step 1 of 1: nicotinate phosphoribosyltransferase (EC 6.3.4.21). Genes: CVT25_013930 (A0A409XJR1)
  5-phospho-alpha-D-ribose 1-diphosphate + nicotinate + ATP + H2O = nicotinate beta-D-ribonucleotide + ADP + phosphate + diphosphate [RHEA:36163]

Sub-pathway: quinolinate from L-kynurenine
Step 2 of 3: kynureninase (EC 3.7.1.3). Genes: BNA5 (CVT25_000072, A0A409VWW9)
  3-hydroxy-L-kynurenine + H2O = 3-hydroxyanthranilate + L-alanine + H(+) [RHEA:25143]
  L-kynurenine + H2O = anthranilate + L-alanine + H(+) [RHEA:16813]
Step 3 of 3: 3-hydroxyanthranilate 3,4-dioxygenase (EC 1.13.11.6). Genes: BNA1 (CVT25_005129, A0A409XBQ8)
  3-hydroxyanthranilate + O2 = (2Z,4Z)-2-amino-3-carboxymuconate 6-semialdehyde [RHEA:17953]

Sub-pathway: nicotinate D-ribonucleotide from quinolinate
Step 1 of 1: nicotinate-nucleotide diphosphorylase (carboxylating) (EC 2.4.2.19). Genes: CVT25_011014 (A0A409WG01)
  nicotinate beta-D-ribonucleotide + CO2 + diphosphate = quinolinate + 5-phospho-alpha-D-ribose 1-diphosphate + 2 H(+) [RHEA:12733]

Sub-pathway: deamido-NAD(+) from nicotinate D-ribonucleotide
Step 1 of 1: nicotinate-nucleotide adenylyltransferase (EC 2.7.7.18); nicotinamide-nucleotide adenylyltransferase (EC 2.7.7.1). Genes: CVT25_008206 (A0A409X9S2)
  nicotinate beta-D-ribonucleotide + ATP + H(+) = deamido-NAD(+) + diphosphate [RHEA:22860]
  beta-nicotinamide D-ribonucleotide + ATP + H(+) = diphosphate + NAD(+) [RHEA:21360]

Not placed at a step:
Other members. Genes: CVT25_010144 (A0A409XJ06)
